Organism: Methylobacterium aquaticum. Proteins placed by automatic annotation (unreviewed entries).

Sub-pathway: CO(2) and NH(3) from urea (urease route)
Step 1 of 1: urease (EC 3.5.1.5). Genes: ureA (Maq22A_c10605, A0A0C6EYS2), ureC (Maq22A_c10615, A0A0C6FEQ7), ureB (VP06_12920, A0A0J6SIQ0), ureC (VP06_12900, A0A0J6SNE5)
  urea + 2 H2O + H(+) = hydrogencarbonate + 2 NH4(+) [RHEA:20557]

Pathway: urea degradation (nitrogen metabolism) in Methylobacterium aquaticum.
